Organism: Marinobacter flavimaris. Proteins placed by automatic annotation (unreviewed entries).

Sub-pathway: 1-deoxy-D-xylulose 5-phosphate from D-glyceraldehyde 3-phosphate and pyruvate
Step 1 of 1: 1-deoxy-D-xylulose-5-phosphate synthase (EC 2.2.1.7). Genes: dxs (DXI23_18535, A0A3D8GY82)
  D-glyceraldehyde 3-phosphate + pyruvate + H(+) = 1-deoxy-D-xylulose 5-phosphate + CO2 [RHEA:12605]

Pathway: 1-deoxy-D-xylulose 5-phosphate biosynthesis (metabolic intermediate biosynthesis) in Marinobacter flavimaris.
